MapMan bin: Plant reproduction > fertilization > gamete interaction factor (EC1)
Species: Chenopodium quinoa
Database: MapMan bin assignment (MapMan store resource 546)
Identifier: 28.3.5
Parent bin: Plant reproduction > fertilization

Genes assigned to this bin (4):
aur62006156-ra, aur62019334-ra, aur62040231-ra, aur62017034-ra
